MapMan bin: RNA processing > organelle machineries > RNA modification
Species: Cyanidioschyzon merolae
Database: MapMan bin assignment (Mercator4 X4, Ensembl Plants 39)
Identifier: 16.10.4
Parent bin: RNA processing > organelle machineries
Child terms with annotated genes: RNA processing > organelle machineries > RNA modification > tRNA thiolation (2); RNA processing > organelle machineries > RNA modification > tRNA adenine deamination (1)

RNA processing > organelle machineries > RNA modification > tRNA thiolation (2):
- CYME_CMT278C (tRNA (5-methylaminomethyl-2-thiouridylate)-methyltransferase)
- CYME_CMT380C (tRNA (5-methylaminomethyl-2-thiouridylate)-methyltransferase)

RNA processing > organelle machineries > RNA modification > tRNA adenine deamination (1):
CYME_CMS253C
